Regulon: Potri.005G071900 targets
Species: Populus trichocarpa
Database: PlantRegMap
Method: promoter scan with the factor's binding motif, no further support

Genes with the motif in their promoter (481):
Potri.001G004700, Potri.001G006500, Potri.001G015800, Potri.001G023200, Potri.001G035500, Potri.001G039100, Potri.001G039800, Potri.001G040600, Potri.001G042400, Potri.001G054000, Potri.001G062900, Potri.001G069000, Potri.001G070500, Potri.001G073100, Potri.001G073900, Potri.001G090300, Potri.001G092900, Potri.001G097000, Potri.001G098100, Potri.001G105300, Potri.001G111400, Potri.001G122500, Potri.001G127500, Potri.001G133300, Potri.001G135600,
Potri.001G140500, Potri.001G155100, Potri.001G166600, Potri.001G203200, Potri.001G215900, Potri.001G219200, Potri.001G224400, Potri.001G234400, Potri.001G246700, Potri.001G285700, Potri.001G287300, Potri.001G289500, Potri.001G293400, Potri.001G309400, Potri.001G309500, Potri.001G310700, Potri.001G324200, Potri.001G330500, Potri.001G343900, Potri.001G368000, Potri.001G374300, Potri.001G376200, Potri.001G383700, Potri.001G404500, Potri.001G411700,
Potri.001G412100, Potri.001G414300, Potri.001G419700, Potri.001G424200, Potri.001G438000, Potri.001G442200, Potri.001G443800, Potri.001G451000, Potri.001G456400, Potri.001G464900, Potri.001G465000, Potri.002G027900, Potri.002G060300, Potri.002G096700, Potri.002G099100, Potri.002G128600, Potri.002G134200, Potri.002G150400, Potri.002G159400, Potri.002G160300, Potri.002G165900, Potri.002G183600, Potri.002G183700, Potri.002G184600, Potri.002G207000,
Potri.002G213700, Potri.002G219500, Potri.002G230900, Potri.002G231000, Potri.002G261200, Potri.003G004600, Potri.003G008600, Potri.003G022900, Potri.003G032700, Potri.003G035500, Potri.003G037200, Potri.003G038000, Potri.003G045900, Potri.003G057600, Potri.003G060400, Potri.003G062000, Potri.003G071500, Potri.003G072500, Potri.003G079700, Potri.003G080300, Potri.003G089300, Potri.003G097000, Potri.003G099500, Potri.003G102200, Potri.003G103900,
Potri.003G123800, Potri.003G145700, Potri.003G145800, Potri.003G162000, Potri.003G167400, Potri.003G175000, Potri.003G177200, Potri.003G179200, Potri.003G181500, Potri.003G196900, Potri.003G219900, Potri.003G220200, Potri.004G009900, Potri.004G010100, Potri.004G020100, Potri.004G023600, Potri.004G028300, Potri.004G038900, Potri.004G078900, Potri.004G083900, Potri.004G091800, Potri.004G105400, Potri.004G133000, Potri.004G134800, Potri.004G137700,
Potri.004G142700, Potri.004G144600, Potri.004G146800, Potri.004G160500, Potri.004G170600, Potri.004G175200, Potri.004G177700, Potri.004G214900, Potri.004G225700, Potri.004G230300, Potri.005G039000, Potri.005G047800, Potri.005G055700, Potri.005G067300, Potri.005G086600, Potri.005G126800, Potri.005G129400, Potri.005G160900, Potri.005G163300, Potri.005G175100, Potri.005G185600, Potri.005G199600, Potri.005G210100, Potri.005G211700, Potri.005G215100,
Potri.005G218900, Potri.005G219600, Potri.005G223300, Potri.005G228300, Potri.005G228400, Potri.005G231900, Potri.005G255800, Potri.005G259200, Potri.006G002500, Potri.006G003100, Potri.006G004300, Potri.006G017200, Potri.006G019200, Potri.006G022000, Potri.006G024700, Potri.006G029100, Potri.006G031000, Potri.006G033200, Potri.006G035600, Potri.006G040000, Potri.006G050300, Potri.006G051100, Potri.006G051400, Potri.006G061900, Potri.006G065600,
Potri.006G070500, Potri.006G074800, Potri.006G092300, Potri.006G122900, Potri.006G129300, Potri.006G141500, Potri.006G148100, Potri.006G198800, Potri.006G219100, Potri.006G226700, Potri.006G242300, Potri.006G254400, Potri.006G266700, Potri.006G273000, Potri.006G275200, Potri.006G275300, Potri.007G013400, Potri.007G015000, Potri.007G088600, Potri.007G104300, Potri.007G117900, Potri.007G118000, Potri.007G122800, Potri.008G002100, Potri.008G009600,
Potri.008G043800, Potri.008G069200, Potri.008G073300, Potri.008G102100, Potri.008G103600, Potri.008G104500, Potri.008G108700, Potri.008G113900, Potri.008G116500, Potri.008G120800, Potri.008G124500, Potri.008G127900, Potri.008G152300, Potri.008G156800, Potri.008G162300, Potri.008G171300, Potri.008G178100, Potri.008G184700, Potri.008G196000, Potri.008G213800, Potri.009G006600, Potri.009G025100, Potri.009G029900, Potri.009G034100, Potri.009G037000,
Potri.009G045100, Potri.009G049300, Potri.009G050800, Potri.009G080000, Potri.009G082800, Potri.009G088100, Potri.009G089600, Potri.009G093600, Potri.009G096300, Potri.009G106500, Potri.009G119100, Potri.009G147200, Potri.009G147400, Potri.009G154200, Potri.010G000100, Potri.010G008100, Potri.010G020700, Potri.010G025700, Potri.010G026600, Potri.010G029700, Potri.010G056000, Potri.010G060300, Potri.010G076400, Potri.010G076800, Potri.010G079900,
Potri.010G103200, Potri.010G104000, Potri.010G121200, Potri.010G128200, Potri.010G128800, Potri.010G130400, Potri.010G144100, Potri.010G150700, Potri.010G151200, Potri.010G154000, Potri.010G155300, Potri.010G168300, Potri.010G183100, Potri.010G199300, Potri.010G208300, Potri.010G208900, Potri.010G226200, Potri.010G229500, Potri.010G232300, Potri.010G233300, Potri.010G245600, Potri.010G251100, Potri.011G003000, Potri.011G005400, Potri.011G007900,
Potri.011G015300, Potri.011G023300, Potri.011G025500, Potri.011G031600, Potri.011G037800, Potri.011G037900, Potri.011G038300, Potri.011G041100, Potri.011G047800, Potri.011G061100, Potri.011G078600, Potri.011G081800, Potri.011G081900, Potri.011G093400, Potri.011G096600, Potri.011G099500, Potri.011G105800, Potri.011G108400, Potri.011G118300, Potri.011G123700, Potri.011G124700, Potri.011G127500, Potri.011G141300, Potri.011G153800, Potri.011G158800,
Potri.011G161600, Potri.011G165100, Potri.011G167000, Potri.012G006500, Potri.012G015000, Potri.012G029800, Potri.012G042000, Potri.012G068500, Potri.012G078700, Potri.012G085200, Potri.012G101700, Potri.012G117000, Potri.012G121800, Potri.012G124400, Potri.012G130500, Potri.012G138700, Potri.013G002600, Potri.013G003700, Potri.013G011700, Potri.013G012800, Potri.013G017400, Potri.013G030900, Potri.013G043100, Potri.013G044800, Potri.013G048200,
Potri.013G055400, Potri.013G060700, Potri.013G080600, Potri.013G086100, Potri.013G086300, Potri.013G092700, Potri.013G099500, Potri.013G106300, Potri.013G106400, Potri.013G107000, Potri.013G110500, Potri.013G135700, Potri.013G145200, Potri.013G151300, Potri.014G003700, Potri.014G006600, Potri.014G008400, Potri.014G013500, Potri.014G017100, Potri.014G018600, Potri.014G028800, Potri.014G032400, Potri.014G032500, Potri.014G041400, Potri.014G046700,
Potri.014G061500, Potri.014G061800, Potri.014G065900, Potri.014G076000, Potri.014G083900, Potri.014G089500, Potri.014G092300, Potri.014G101600, Potri.014G127100, Potri.014G138100, Potri.014G161800, Potri.014G171800, Potri.014G174600, Potri.014G182700, Potri.014G186300, Potri.014G190500, Potri.015G011700, Potri.015G018900, Potri.015G030900, Potri.015G049600, Potri.015G061300, Potri.015G064100, Potri.015G071100, Potri.015G087500, Potri.015G106500,
Potri.015G108900, Potri.015G133500, Potri.015G136600, Potri.015G136700, Potri.015G141500, Potri.016G000600, Potri.016G007300, Potri.016G014600, Potri.016G032900, Potri.016G045300, Potri.016G057000, Potri.016G068300, Potri.016G072000, Potri.016G086400, Potri.016G088500, Potri.016G090500, Potri.016G106000, Potri.016G106100, Potri.016G107500, Potri.016G107900, Potri.016G111800, Potri.016G117800, Potri.016G122500, Potri.016G123700, Potri.016G127200,
Potri.016G141300, Potri.017G012600, Potri.017G047300, Potri.017G048400, Potri.017G052500, Potri.017G071200, Potri.017G095500, Potri.017G097400, Potri.017G098000, Potri.017G101600, Potri.017G108500, Potri.017G109200, Potri.017G113600, Potri.017G114200, Potri.017G123100, Potri.017G128800, Potri.017G132900, Potri.017G136000, Potri.017G136400, Potri.017G143000, Potri.017G150000, Potri.017G154200, Potri.018G006100, Potri.018G007000, Potri.018G024100,
Potri.018G025500, Potri.018G048800, Potri.018G052900, Potri.018G058500, Potri.018G067500, Potri.018G095400, Potri.018G102600, Potri.018G122500, Potri.018G124900, Potri.018G126100, Potri.018G126300, Potri.018G127900, Potri.018G134600, Potri.018G135000, Potri.018G135600, Potri.018G149100, Potri.019G006100, Potri.019G017600, Potri.019G022200, Potri.019G042400, Potri.019G062700, Potri.019G063400, Potri.019G066400, Potri.019G069200, Potri.019G082100,
Potri.019G084900, Potri.019G089000, Potri.019G092200, Potri.019G102900, Potri.019G106100, Potri.019G106500, Potri.019G107500, Potri.019G115600, Potri.019G121300, Potri.019G123200, Potri.T007100, Potri.T012100, Potri.T027500, Potri.T028100, Potri.T028300, Potri.T032100, Potri.T040500, Potri.T056400, Potri.T056800, Potri.T061100, Potri.T065700, Potri.T066100, Potri.T080500, Potri.T087600, Potri.T103900,
Potri.T108100, Potri.T119800, Potri.T147600, Potri.T150700, Potri.T154700, Potri.T169700
